Organic cation transport

Organism: Canis familiaris
Source: Reactome R-CFA-549127; GO: amine transport (GO:0015837)

Inferred computationally, by protein orthology, from the curated human pathway; names of forms and residue numbers follow that pathway's proteins.

References, PMID: 12883891, 7989337

Part of: SLC-mediated transmembrane transport

Steps (the source gives no order; links and order are inferred where one step's product is used by another):

Step 1: OCT2 mediates tubular uptake of organic cations in the kidney
Inputs: OCT2 substrates [extracellular region]
Outputs: OCT2 substrates [cytosol]
Catalyst: SLC22A1,SLC22A2 [plasma membrane], transmembrane transporter activity
Where:
  OCT2 substrates = any of ADR, Cho, DA, Hist, MTF, NAd, TMAM, MPP, NMN, 4-Di-2-ASP, 5HT, AGM, CIM, CREAT, Oxaliplatin, Gu
  ADR = (R)-adrenaline(1+)
  Cho = choline
  DA = dopaminium(1+)
  Hist = histaminium
  MTF = metformin(1+)
  NAd = (R)-noradrenaline(1+)
  TMAM = tetramethylammonium
  MPP = N-methyl-4-phenylpyridinium
  NMN = 1-methylnicotinamide
  4-Di-2-ASP = 4-[4-(dimethylamino)styryl]-N-methylpyridinium iodide
  5HT = serotonin(1+)
  AGM = agmatinium(2+)
  CIM = cimetidine [Guide to Pharmacology:1231]
  CREAT = creatinine
  Gu = guanidinium
  SLC22A1,SLC22A2 = any of SLC22A2, SLC22A1
References, PMID: 9260930, 16788146
Next: step 2

Step 2: OCT2 mediates tubular secretion of organic cations in the kidney
Inputs: OCT2 substrates [cytosol]
Outputs: OCT2 substrates [extracellular region]
Catalyst: SLC22A1,SLC22A2 [plasma membrane], transmembrane transporter activity
References, PMID: 9260930, 16788146
Next: step 1

Step 3: OCT3 mediates renal uptake of organic cations
Inputs: OCT3 substrates [extracellular region]
Outputs: OCT3 substrates [cytosol]
Catalyst: SLC22A3 [plasma membrane], transmembrane transporter activity
Where:
  OCT3 substrates = any of Gu, TMAM, MPP, Procainamide, CLON, IMIP, DESI
  CLON = clonidine
  IMIP = imipramine
  DESI = desipramine
References, PMID: 10966924, 10196521
Next: step 4

Step 4: OCT3 mediates renal clearance of organic cations
Inputs: OCT3 substrates [cytosol]
Outputs: OCT3 substrates [extracellular region]
Catalyst: SLC22A3 [plasma membrane], transmembrane transporter activity
References, PMID: 10966924, 10196521
Next: step 3

Step 5: OCT1 transports organic cations out of hepatic cells
Inputs: OCT1 substrates [cytosol]
Outputs: OCT1 substrates [extracellular region]
Catalyst: OCT1 [plasma membrane], transmembrane transporter activity
Where:
  OCT1 substrates = any of ADR, DA, Gu, Hist, MTF, SPM, SPN, TMAM, MPP, MNA, 4-Di-2-ASP, QN
  SPM = spermidine(3+)
  SPN = spermine(4+)
  MNA = 1-methylnicotinamide
  QN = quinine
  OCT1 = any of SLC22A1, SLC22A2
References, PMID: 9655880, 9260930
Next: step 6

Step 6: OCT1 transports organic cations into hepatic cells
Inputs: OCT1 substrates [extracellular region]
Outputs: OCT1 substrates [cytosol]
Catalyst: OCT1 [plasma membrane], transmembrane transporter activity
References, PMID: 9655880, 9260930
Next: step 5

Step 7: SLC25A26 exchanges cytosolic AdoMet for mitochondrial AdoHcy
Inputs: SAM [cytosol] + SAH [mitochondrial matrix]
Outputs: SAH [cytosol] + SAM [mitochondrial matrix]
Catalyst: SLC25A26 [mitochondrial inner membrane], S-adenosyl-L-methionine transmembrane transporter activity
Where:
  SAM = S-adenosyl-L-methionine zwitterion
  SAH = S-adenosyl-L-homocysteine zwitterion
References, PMID: 26522469, 14674884
Follows, from another pathway: MAT1A multimers transfer Ado from ATP to L-Met (in Sulfur amino acid metabolism)
Leads on, in another pathway, to: LIAS synthesizes lipoyl-GCSH (in Protein lipoylation); COQ3 methylates DeMQ10H2 (in Ubiquinol biosynthesis); COQ5 methylates MDMQ10H2 (in Ubiquinol biosynthesis); COQ3 methylates DHDB (in Ubiquinol biosynthesis)

Step 8: SLC22A4, 5,15,16 cotransport CAR, Na+ from extracellular region to cytosol
Inputs: Na+ [extracellular region] + CAR [extracellular region]
Outputs: Na+ [cytosol] + CAR [cytosol]
Catalyst: SLC22A4, 5,15,16 [plasma membrane], carnitine transmembrane transporter activity
Where:
  CAR = (R)-carnitine
  SLC22A4, 5,15,16 = any of SLC22A16, SLC22A5, SLC22A15
References, PMID: 15107849, 10072434, 12384147, 12089149, 12372408, 9685390

Step 9: SLC22A18 exchanges extracellular organic cations for cytosolic H+
Inputs: SLC22A18 substrates [extracellular region] + H+ [cytosol]
Outputs: SLC22A18 substrates [cytosol] + H+ [extracellular region]
Catalyst: SLC22A18 [plasma membrane], xenobiotic transmembrane transporter activity
Where:
  SLC22A18 substrates = any of CQ, quinidine
  CQ = chloroquine [Guide to Pharmacology:5535]
  quinidine = quinidine [Guide to Pharmacology:2342]
References, PMID: 9744804, 9520460

Step 10: MATEs mediate extrusion of xenobiotics
Inputs: MATE substrates [cytosol] + H+ [extracellular region]
Outputs: H+ [cytosol] + MATE substrates [extracellular region]
Catalyst: MATE1/2 [plasma membrane], transmembrane transporter activity
Where:
  MATE substrates = any of MPP, CIM, CREAT, Gu, MTF, Procainamide, TMAM
  MATE1/2 = any of SLC47A1, SLC47A2
References, PMID: 16807400, 16330770, 17509534

Step 11: HUT2 and HUT11 mediate urea transport in kidney and erythrocytes respectively
Inputs: Urea [extracellular region]
Outputs: Urea [cytosol]
Catalyst: Urea transporters [plasma membrane], urea transmembrane transporter activity
Where:
  Urea transporters = any of SLC14A1, LOC119872581
References, PMID: 7989337, 8647271

Participating genes (12): LOC119872581, SLC14A1, SLC22A1, SLC22A15, SLC22A16, SLC22A18, SLC22A2, SLC22A3, SLC22A5, SLC25A26, SLC47A1, SLC47A2